Organism: Petunia axillaris
Source: MapMan bin assignment (PLAZA 5.0)

Genes assigned to this bin (4):
Peaxi162Scf00036g02018, Peaxi162Scf00578g00032, Peaxi162Scf00813g00119, Peaxi162Scf00906g00227

MapMan bin: Protein biosynthesis > ribosome biogenesis > small ribosomal subunit (SSU) > SSU proteome > component RPS15
Identifier: 17.1.3.1.16
Parent bin: Protein biosynthesis > ribosome biogenesis > small ribosomal subunit (SSU) > SSU proteome
